Organism: Eucalyptus grandis
Source: MapMan bin assignment (MapMan 3, Phytozome 201)

Genes assigned to this bin (5):
EUGRSUZ_B03586, EUGRSUZ_E00254, LOC104421186, LOC104425368, LOC104454120

MapMan bin: glycolysis > cytosolic branch > pyruvate kinase (PK)
Identifier: 4.1.14
Parent bin: glycolysis > cytosolic branch
